Organism: Metabacillus lacus. Proteins placed by automatic annotation (unreviewed entries).

Sub-pathway: D-fructose 6-phosphate from N-acetylneuraminate
Step 5 of 5: glucosamine-6-phosphate deaminase (EC 3.5.99.6). Genes: nagB (GJU40_06925, A0A7X2IYA7)
  alpha-D-glucosamine 6-phosphate + H2O = beta-D-fructose 6-phosphate + NH4(+) [RHEA:12172]

Pathway: N-acetylneuraminate degradation (amino-sugar metabolism) in Metabacillus lacus.
